# Carbon fixation in photosynthetic organisms - Aeropyrum camini
KEGG pathway acj00710
Organism: Aeropyrum camini (Prokaryotes > Archaea > Thermoproteota > Aeropyrum)
The steps and any description are KEGG's general ones. This genome's genes are matched to them by orthology.
Only part of this genome's gene assignments is listed here.
Class: Metabolism > Energy metabolism

## Reactions
  3-Phospho-D-glycerate => 3-Phospho-D-glyceroyl phosphate. ATP + 3-Phospho-D-glycerate <=> ADP + 3-Phospho-D-glyceroyl phosphate (R01512, EC 2.7.2.3). Catalysed by phosphoglycerate kinase: pgk (ACAM_0135).
  3-Phospho-D-glyceroyl phosphate => D-Glyceraldehyde 3-phosphate. D-Glyceraldehyde 3-phosphate + Orthophosphate + NAD+ <=> 3-Phospho-D-glyceroyl phosphate + NADH + H+ (R01061, EC 1.2.1.59). Catalysed by glyceraldehyde-3-phosphate dehydrogenase (NAD(P)+) (phosphorylating): ACAM_0134.
  3-Phospho-D-glyceroyl phosphate => D-Glyceraldehyde 3-phosphate. D-Glyceraldehyde 3-phosphate + Orthophosphate + NADP+ <=> 3-Phospho-D-glyceroyl phosphate + NADPH + H+ (R01063, EC 1.2.1.59). Catalysed by glyceraldehyde-3-phosphate dehydrogenase (NAD(P)+) (phosphorylating): ACAM_0134.
  D-Glyceraldehyde 3-phosphate <=> Glycerone phosphate (R01015, EC 5.3.1.1). Catalysed by triosephosphate isomerase (TIM): tpiA (ACAM_0966).
  D-Glyceraldehyde 3-phosphate + Glycerone phosphate => D-Fructose 1,6-bisphosphate. D-Fructose 1,6-bisphosphate <=> Glycerone phosphate + D-Glyceraldehyde 3-phosphate (R01068, EC 4.1.2.13). Catalysed by fructose-bisphosphate aldolase, class I: fba (ACAM_0006).
  D-Erythrose 4-phosphate + Glycerone phosphate => Sedoheptulose 1,7-bisphosphate. Sedoheptulose 1,7-bisphosphate <=> Glycerone phosphate + D-Erythrose 4-phosphate (R01829, EC 4.1.2.13). Catalysed by fructose-bisphosphate aldolase, class I: fba.
  D-Ribose 5-phosphate <=> D-Ribulose 5-phosphate (R01056, EC 5.3.1.6). Catalysed by ribose 5-phosphate isomerase A: rpiA (ACAM_0493).
  Oxaloacetate => (S)-Malate. (S)-Malate + NAD+ <=> Oxaloacetate + NADH + H+ (R00342, EC 1.1.1.37). Catalysed by malate dehydrogenase: mdh (ACAM_0497).
  Oxaloacetate => Phosphoenolpyruvate. ATP + Oxaloacetate <=> ADP + Phosphoenolpyruvate + CO2 (R00341, EC 4.1.1.49). Catalysed by phosphoenolpyruvate carboxykinase (ATP): pckA (ACAM_0023).
